Inorganic Ion Transport and Metabolism in Leifsonia xyli subsp cynodontis DSM 46306
Subsystem of EMBL GEMs Leifsonia xyli subsp cynodontis DSM 46306, a genome-scale metabolic model of Leifsonia xyli subsp cynodontis DSM 46306. It holds 20 reactions and 11 genes.
The model file names no subsystems; reactions are grouped by the subsystem or pathway that their identifiers have in BiGG, VMH, KEGG or MetaCyc, so a group may be only a fragment of its pathway.

1. Chloride transport out via proton antiport (2:1) (periplasm) (CLt3_2pp)
   H+ [cytosol] + 2 Chloride [periplasm] -> 2 Chloride [cytosol] + H+ [periplasm]
   Genes: WP_052323583.1

2. Iron (II) transport via ABC system (periplasm) (FE2abcpp)
   ATP [cytosol] + H2O [cytosol] + Fe2+ [periplasm] -> ADP [cytosol] + Fe2+ [cytosol] + H+ [cytosol] + Phosphate [cytosol]
   Genes: WP_021755413.1 or WP_021755953.1

3. Iron (II) transport in via proton symport (periplasm) (FE2t2pp)
   Fe2+ [periplasm] + H+ [periplasm] -> Fe2+ [cytosol] + H+ [cytosol]
   Genes: WP_043993892.1

4. Ferroxidase (FEROpp), EC 1.16.3.1
   4 Fe2+ + 4 H+ + O2 -> 4 Fe3+ + 2 H2O  (periplasm)

5. Potassium transport out via proton antiport (periplasm) (Kt3pp)
   Potassium [cytosol] + H+ [periplasm] -> H+ [cytosol] + Potassium [periplasm]
   Genes: WP_021754182.1

6. Magnesium (Mg+2) transport in/out via proton antiport (periplasm) (MG2t3_2pp)
   2 H+ [cytosol] + Magnesium [periplasm] <-> Magnesium [cytosol] + 2 H+ [periplasm]

7. Magnesium (Mg+2) ABC transporter (ubtake, periplasm) (MG2uabcpp), EC 3.6.3.2
   ATP [cytosol] + H2O [cytosol] + Magnesium [periplasm] -> ADP [cytosol] + H+ [cytosol] + Magnesium [cytosol] + Phosphate [cytosol]
   Genes: WP_021753981.1 or WP_021754449.1 or WP_081689917.1

8. Manganese (Mn+2) transport out via proton antiport (periplasm) (MN2t3pp)
   Mn2+ [cytosol] + H+ [periplasm] -> H+ [cytosol] + Mn2+ [periplasm]
   Genes: WP_021756060.1

9. Sodium proton antiporter (H:NA is 2) (periplasm) (NAt3_2pp)
   Sodium [cytosol] + 2 H+ [periplasm] -> 2 H+ [cytosol] + Sodium [periplasm]
   Genes: WP_021755485.1

10. Ammonia reversible transport (periplasm) (NH4tpp)
   Ammonium [periplasm] <-> Ammonium [cytosol]
   Genes: WP_021754675.1 (can also be spontaneous)

11. O2 transport via diffusion (periplasm) (O2tpp)
   O2 [periplasm] <-> O2 [cytosol]
   Genes: none (spontaneous)

12. Phosphate reversible transport via symport (periplasm) (PIt2rpp)
   H+ [periplasm] + Phosphate [periplasm] <-> H+ [cytosol] + Phosphate [cytosol]

13. Salmochelin S4 Fe III transport via ABC system periplasm (SALCHS4FEabcpp)
   ATP [cytosol] + H2O [cytosol] + Salmochelin-S4-Fe-III [periplasm] -> ADP [cytosol] + H+ [cytosol] + Phosphate [cytosol] + Salmochelin-S4-Fe-III [cytosol]

14. Salmochelin S4 Fe III reduction Fe III unloading (SALCHS4FER2)
   Reduced FMN + 2 Salmochelin-S4-Fe-III -> 2 Fe2+ + FMN + 2 H+ + 2 Salmochelin-S4  (cytosol)

15. Salmochelin S4 transport secretion periplasm (SALCHS4tex)
   H+ [periplasm] + Salmochelin-S4 [periplasm] -> H+ [cytosol] + Salmochelin-S4 [extracellular space]

16. Zinc (Zn+2) transport out via proton antiport (periplasm) (ZN2t3pp)
   Zinc [cytosol] + H+ [periplasm] -> H+ [cytosol] + Zinc [periplasm]
   Genes: WP_021756060.1

17. Cobalt (Co+2) transport out via proton antiport (periplasm) (COBALT2t3pp)
   Co2+ [cytosol] + H+ [periplasm] -> H+ [cytosol] + Co2+ [periplasm]
   Genes: WP_021756060.1

18. Cobalt transport in via permease (no H+) (COBALT2tpp)
   Co2+ [periplasm] -> Co2+ [cytosol]

19. Nickle (Ni+2) transport out via proton antiport (periplasm) (NI2t3pp)
   Nickel [cytosol] + H+ [periplasm] -> H+ [cytosol] + Nickel [periplasm]
   Genes: WP_021756060.1

20. Nickel transport via ABC system (uptake, periplasm) (NI2uabcpp), EC 3.6.3.24
   ATP [cytosol] + H2O [cytosol] + Nickel [periplasm] -> ADP [cytosol] + H+ [cytosol] + Nickel [cytosol] + Phosphate [cytosol]
   Genes: WP_081689917.1

Genes: WP_052323583.1, WP_021756060.1, WP_021755413.1, WP_021755953.1, WP_043993892.1, WP_021754182.1, WP_021753981.1, WP_021754449.1, WP_081689917.1, WP_021755485.1, WP_021754675.1